Target: Bcl11a
Organism: Mus musculus (translated from human by orthology)
Identifier: Q9QYE3
Protein name: BCL11 transcription factor A

Regulation collected from pathway and interaction resources:
Creb1 (Cyclic AMP-responsive element-binding protein 1) activates Bcl11a [SPIKE; PMID 20864035]
Signalling regulators without a cited paper, each activates Bcl11a: Akt1 [Wang]
Chd4 (ATP-dependent chromatin remodeler CHD4) represses transcription of Bcl11a [Pavlidis2021; PMID 23444401]
Foxq1 (Forkhead box protein Q1) induces transcription of Bcl11a [TRRUST, DoRothEA confidence D; PMID 20145154]
Sirt1 (NAD-dependent protein deacetylase sirtuin-1) represses transcription of Bcl11a [TRRUST; PMID 15639232]
Transcription factors without a cited paper, each regulates transcription of Bcl11a: E2f4 [PAZAR, RegNetwork, TRED, DoRothEA confidence A]
Binding partners, no direction known: Bcl11a [BioGRID, HINT; PMID 12196208, 31467406, 36626555]; Bcl6 [HINT, SPIKE; PMID 16147992, 16704730, 17145710]; Nck2 [HuRI, IntAct; PMID 25416956, 32296183]; Nr2e1 [HINT, Lit-BM-17; PMID 22675500, 23975195]; Nr2f1 [HINT, HPRD, Lit-BM-17; PMID 10744719, 23975195]; Nr2f2 [HPRD, Lit-BM-17; PMID 10744719, 23975195]